A KEGG organism pathway
Organism: Acidithiobacillus ferrooxidans ATCC 53993 (Prokaryotes > Bacteria > other Pseudomonadota > Acidithiobacillus)
The steps and any description are KEGG's general ones. This genome's genes are matched to them by orthology.

Reactions:
- L-Glutamate => L-Glutamyl 5-phosphate. ATP + L-Glutamate <=> ADP + L-Glutamyl 5-phosphate (R00239, EC 2.7.2.11). Catalysed by glutamate 5-kinase: Lferr_0459, Lferr_1460, Lferr_1889, Lferr_2088.
- L-Glutamyl 5-phosphate => L-Glutamate 5-semialdehyde. L-Glutamate 5-semialdehyde + Orthophosphate + NADP+ <=> L-Glutamyl 5-phosphate + NADPH + H+ (R03313, EC 1.2.1.41). Catalysed by glutamate-5-semialdehyde dehydrogenase: Lferr_0615.

Name of this pathway: Carbapenem biosynthesis - Acidithiobacillus ferrooxidans ATCC 53993
KEGG pathway afe00332
Class: Metabolism > Biosynthesis of other secondary metabolites

Carbapenems are broad-spectrum beta-lactam antibiotics, which are often considered as the antibiotics of last resort. A naturally occurring carbapenem, thienamycin, was first discovered in Streptomyces cattleya. This diagram shows how a simple carbapenem, carbapenem-3-carboxylate, is synthesized from malonyl-CoA and pyrroline-5-carboxylate. For structurally complex carbapenems, such as thienamycin, olivanic acid, epi-thienamycin and carbapenems of the OA-6129 group, uncertainty remains about the mechanism and timing for the inversion of the C-5 carbapenam bridgehead, the desaturation of the C-2/C-3 bond and the attachment of the C-2 and C-6 side chains.
